Pathway: Cyanoamino acid metabolism - Cupriavidus pauculus
KEGG pathway cpau00460
Organism: Cupriavidus pauculus (Prokaryotes > Bacteria > Betaproteobacteria > Cupriavidus)
Derived from the reference map by orthology, which does not show that the pathway is active here.
Class: Metabolism > Metabolism of other amino acids

Reactions
L-Asparagine => L-Aspartate. L-Asparagine + H2O <=> L-Aspartate + Ammonia (R00485, EC 3.5.1.1). Catalysed by L-asparaginase: EHF44_12690, EHF44_00180; L-asparaginase / beta-aspartyl-peptidase: EHF44_12975.
3-Cyano-L-alanine => gamma-Glutamyl-beta-cyanoalanine. 3-Cyano-L-alanine + L-Glutamate <=> gamma-Glutamyl-beta-cyanoalanine + H2O (R03970, EC 2.3.2.2). Catalysed by gamma-glutamyltranspeptidase / glutathione hydrolase: ggt (EHF44_17520), ggt (EHF44_09775), EHF44_19750.
3-Aminopropiononitrile => gamma-Glutamyl-beta-aminopropiononitrile. 3-Aminopropiononitrile + L-Glutamate <=> gamma-Glutamyl-beta-aminopropiononitrile + H2O (R03971, EC 2.3.2.2). Catalysed by gamma-glutamyltranspeptidase / glutathione hydrolase: ggt, EHF44_19750.
Dhurrin => (S)-4-Hydroxymandelonitrile. Dhurrin + H2O <=> (S)-4-Hydroxymandelonitrile + beta-D-Glucose (R10035, EC 3.2.1.21). Catalysed by beta-glucosidase: bglX (EHF44_19830).
Glycine <=> L-Serine. 5,10-Methylenetetrahydrofolate + Glycine + H2O <=> Tetrahydrofolate + L-Serine (R00945, EC 2.1.2.1). Catalysed by glycine hydroxymethyltransferase: EHF44_09535.
Prunasin => Mandelonitrile. Prunasin + H2O <=> Mandelonitrile + D-Glucose (R02558, EC 3.2.1.21). Catalysed by beta-glucosidase: bglX.
Amygdalin => Prunasin. Prunasin + D-Glucose <=> Amygdalin + H2O (R02985, EC 3.2.1.21). Catalysed by beta-glucosidase: bglX.
Lotaustralin => (2R)-2-Hydroxy-2-methylbutanenitrile. Lotaustralin + H2O <=> (2R)-2-Hydroxy-2-methylbutanenitrile + beta-D-Glucose (R10039, EC 3.2.1.21). Catalysed by beta-glucosidase: bglX.
Linamarin => Acetone cyanohydrin. Linamarin + H2O <=> Acetone cyanohydrin + beta-D-Glucose (R10040, EC 3.2.1.21). Catalysed by beta-glucosidase: bglX.

Compounds on the reference map, across all species
Ammonia; Glycine; L-Aspartate; L-Serine; L-Phenylalanine; L-Tyrosine; L-Cysteine; L-Asparagine; L-Valine; Glutamate; L-Isoleucine; Formamide; Mandelonitrile; Prunasin; Hydrogen cyanide; Alanine; Linamarin; 3-Cyano-L-alanine; Acetone cyanohydrin; N-Hydroxy-L-tyrosine; (E)-2-Methylpropanal oxime; (S)-4-Hydroxymandelonitrile; (E)-4-Hydroxyphenylacetaldoxime; Dhurrin; 3-Aminopropiononitrile; gamma-Glutamyl-beta-cyanoalanine; alpha-Aminopropiononitrile; gamma-Amino-gamma-cyanobutanoate; gamma-Glutamyl-beta-aminopropiononitrile; Amygdalin; Lotaustralin; N,N-Dihydroxy-L-tyrosine; Phenylacetonitrile; (Z)-Phenylacetaldehyde oxime; (2R)-2-Hydroxy-2-methylbutanenitrile; (E)-2-Methylbutanal oxime; N-Hydroxy-L-phenylalanine; (E)-Phenylacetaldoxime; N,N-Dihydroxy-L-phenylalanine; N-Hydroxy-L-isoleucine; N,N-Dihydroxy-L-isoleucine; (Z)-2-Methylbutanal oxime; N-Hydroxy-L-valine; N,N-Dihydroxy-L-valine; (Z)-2-Methylpropanal oxime

Related pathways
Alanine, aspartate and glutamate metabolism; Glycine, serine and threonine metabolism; Cysteine and methionine metabolism; Valine, leucine and isoleucine biosynthesis; Tyrosine metabolism; Phenylalanine metabolism; beta-Alanine metabolism; Selenocompound metabolism; D-Amino acid metabolism; Glutathione metabolism; Nitrogen metabolism
